AGORA2 Fusobacterium nucleatum subsp animalis 11 3 2, a genome-scale metabolic model of Fusobacterium nucleatum subsp animalis 11 3 2: subsystems with one or two reactions

1. (3S)-3-Hydroxyacyl-CoA:NAD+ oxidoreductase
   (Hydroxymethylphenyl)succinyl-CoA + Nicotinamide adenine dinucleotide ⇌ Benzoylsuccinyl-CoA + proton + Nicotinamide adenine dinucleotide - reduced  (cytosol)
   Genes: HMPREF0401_RS09290
2. 4-Carboxymethyl-4-methylbut-2-en-1,4-olide methylmutase
   4-Methylmuconolactone ⇌ 3-Methylmuconolactone  (cytosol)
   Genes: WP_008692255.1
Subsystem: Toluene degradation

1. 3-Hydroxypropionyl-CoA hydro-lyase
   3-hydroxypropanoyl-CoA(4-) ⇌ Water + acryloyl-CoA(4-)  (cytosol)
   Genes: WP_005909236.1 or WP_008692482.1 or WP_008694701.1
2. succinyl-CoA:(S)-malate CoA-transferase
   proton + L-malate + Succinyl-CoA ⇌ Malyl-CoA (iSO783) + Succinate  (cytosol)
   Genes: WP_032840262.1
Subsystem: Carbon fixation pathways in prokaryotes

1. UDP-apiose:apigenin 7-O-beta-D-glucoside 2-O-beta-D-apiofuranosyltransferase
   Apigenin 7-O-beta-D-glucoside + UDP-apiose ⇌ Apigenin 7-O-[beta-D-apiosyl-(1->2)-beta-D-glucoside] + proton + UDP  (cytosol)
   Genes: HMPREF0401_RS06235
Subsystem: Plant polysaccharide degradation

1. (3S)-citryl-CoA oxaloacetate-lyase (acetyl-CoA-forming)
   (3S)-Citryl-CoA ⇌ Acetyl-CoA + proton + Oxaloacetate  (cytosol)
   Genes: HMPREF0401_RS05180
Subsystem: C5-branched dibasic acid metabolism

1. 3alpha,7alpha,24-trihydroxy-5beta-cholestanoyl-CoA oxidoreductase (NAD)
   25(S)-trihydroxycoprostanoyl-CoA + Nicotinamide adenine dinucleotide ⇌ 3a,7a-Dihydroxy-5b-24-oxocholestanoyl-CoA + proton + Nicotinamide adenine dinucleotide - reduced  (cytosol)
   Genes: HMPREF0401_RS09290
Subsystem: Steroid metabolism

1. 4-Carboxy-2-hydroxymuconate semialdehyde Hydrolase
   4-Carboxy-2-hydroxymuconate semialdehyde + Water ⇌ 4-Carboxy-2-oxo-4-pentenoate + Formate + proton  (cytosol)
   Genes: HMPREF0401_RS09630
2. 4-carboxymuconolactone decarboxylase, EC 4.1.1.44
   2-Carboxy-2,5-dihydro-5-oxofuran-2-acetate + proton → 5-Oxo-4,5-dihydrofuran-2-acetate + Carbon dioxide  (cytosol)
   Genes: HMPREF0401_RS06340 or WP_008693185.1
Subsystem: Benzoate degradation

1. cholesterol diffusion extracellular to periplasm
   cholesterol [extracellular space] ⇌ cholesterol [periplasm]
2. Pyridoxal 5-phosphate diffusion extracellular to periplasm
   Pyridoxal 5-phosphate [extracellular space] ⇌ Pyridoxal 5-phosphate [periplasm]
Subsystem: Transport, extracellular

1. 2,6-dihydroxypseudooxynicotine hydrolase
   2,6-Dihydroxypseudooxynicotine + Water ⇌ 2,6-Dihydroxypyridine + 4-Methylaminobutyrate + proton  (cytosol)
   Genes: HMPREF0401_RS09630
Subsystem: Nicotine degradation

1. alpha,beta-Dihydroxyethyl-TPP:formaldehyde glycolaldehydetransferase
   alpha,beta-Dihydroxyethyl-ThDP + formaldehyde ⇌ glycerone + proton + Thiamine diphosphate  (cytosol)
   Genes: WP_008692567.1 or WP_008693187.1
2. D-Xylulose-5-phosphate:formaldehyde glycolaldehydetransferase
   formaldehyde + D-xylulose 5-phosphate(2-) ⇌ glycerone + Glyceraldehyde 3-phosphate  (cytosol)
   Genes: WP_008692567.1 or WP_008693187.1
Subsystem: Methane metabolism

1. (2E,6E)-farnesyl-diphosphate diphosphate-lyase(alpha-farnesene-forming)
   Farnesyl diphosphate ⇌ alpha-Farnesene + Diphosphate  (cytosol)
   Genes: WP_008692172.1 or HMPREF0401_RS09690
Subsystem: Squalene and cholesterol synthesis

1. galactarate dehydratase, EC 4.2.1.42
   D-Galactarate → 5-Dehydro-4-deoxy-D-glucarate + Water  (cytosol)
   Genes: HMPREF0401_RS02155 or HMPREF0401_RS07915 or WP_008694546.1 or HMPREF0401_RS13850 or WP_008692707.1
Subsystem: Ascorbate and aldarate metabolism

1. glutamyl-tRNA reductase, EC 1.2.1.70
   L-Glutamyl-tRNA(Glu) + proton + Nicotinamide adenine dinucleotide phosphate - reduced → L-Glutamate 1-semialdehyde + Nicotinamide adenine dinucleotide phosphate + tRNA (Glu)  (cytosol)
   Genes: HMPREF0401_RS10580 or WP_008691881.1
2. Glutamyl-tRNA synthetase, EC 6.1.1.17
   ATP + L-glutamate + tRNA (Glu) → AMP + L-Glutamyl-tRNA(Glu) + Diphosphate  (cytosol)
   Genes: HMPREF0401_RS06440
Subsystem: tRNA Charging

1. GTP Cyclohydrolase I, EC 3.5.4.16
   GTP + Water → 7,8-dihydroneopterin 3-triphosphate(4-) + Formate + proton  (cytosol)
   Genes: 457403.8.2386_1.peg
Subsystem: Tetrahydrobiopterin metabolism

1. NADH:hydroxylamine oxidoreductase
   Water + Nicotinamide adenine dinucleotide + Ammonium ⇌ 2 proton + Hydroxylamine + Nicotinamide adenine dinucleotide - reduced  (cytosol)
   Genes: WP_008691788.1 or HMPREF0401_RS10870
Subsystem: Nitrogen metabolism

1. 3-hydroxy-5-methylhex-4-enoyl-CoA:NAD+ oxidoreductase
   3-Hydroxy-5-methylhex-4-enoyl-CoA + Nicotinamide adenine dinucleotide ⇌ 5-Methyl-3-oxo-4-hexenoyl-CoA + proton + Nicotinamide adenine dinucleotide - reduced  (cytosol)
   Genes: HMPREF0401_RS09290
2. 3-hydroxy-3-(4-methylpent-3-en-1-yl)glutaryl-CoA acetate-lyase
   3-Hydroxy-3-(4-methylpent-3-en-1-yl)glutaryl-CoA ⇌ 7-Methyl-3-oxo-6-octenoyl-CoA + Acetate  (cytosol)
   Genes: HMPREF0401_RS06260 or WP_008693211.1
Subsystem: Geraniol degradation

1. 2-Hydroxy-6-oxo-7-methylocta-2,4-dienoate acylhydrolase
   2-Hydroxy-6-oxo-7-methylocta-2,4-dienoate + Water ⇌ proton + Isobutyrate, 2-Methylpropanoate + 2-Oxopent-4-enoate  (cytosol)
   Genes: HMPREF0401_RS09630
2. 2-hydroxymuconic semi-aldehyde (m-xylene)
   Acetate + proton + 2-Oxopent-4-enoate ⇌ 2-Hydroxy-6-oxo-hept-2,4-dienoate + Water  (cytosol)
   Genes: HMPREF0401_RS09630
Subsystem: Xylene degradation

1. Sphingomyelin Phosphodiesterase, EC 3.1.4.12
   Water + sphingomyelin betaine → choline phosphate(1-) + N-acylsphingosine + proton  (cytosol)
   Genes: WP_008694458.1
Subsystem: Sphingolipid metabolism

1. Glutathione Peroxidase, EC 1.11.1.9
   5(S)-HPETE(1-) + 2 Reduced glutathione → 5(S)-HETE + Oxidized glutathione + Water  (cytosol)
   Genes: WP_008694647.1
Subsystem: Arachidonic acid metabolism

1. 3-Sulfoalanine Carboxy-Lyase, EC 4.1.1.15, 4.1.1.29
   L-cysteate(1-) + proton → Carbon dioxide + Taurine  (cytosol)
   Genes: HMPREF0401_RS12155
Subsystem: Taurine and hypotaurine metabolism

1. [Protein]-L-serine epimerase
   Protein serine ⇌ [Protein]-D-serine  (cytosol)
   Genes: WP_005910767.1 or WP_008691373.1 or HMPREF0401_RS12205 or HMPREF0401_RS10145 or HMPREF0401_RS06570 or WP_008692030.1
2. ATP:protein-L-histidine N(pi)-phosphotransferase
   ATP + Protein histidine → ADP + proton + Protein N-pros-phosphohistidine  (cytosol)
   Genes: WP_005908853.1 or HMPREF0401_RS10890
Subsystem: Histone phosphorylation

1. Spore photoproduct lyase (EC 4.1.99.-)
   2-Methylnaphthalene + Fumarate → Naphthyl-2-methyl-succinic acid  (cytosol)
   Genes: HMPREF0401_RS09970 or WP_008692084.1
2. Acetyl-CoA:acetoacetyl-CoA transferase, alpha subunit (EC 2.8.3.8), EC 2.8.3.-
   Naphthyl-2-methyl-succinic acid + Succinyl-CoA ⇌ Naphthyl-2-methyl-succinyl-CoA + Succinate  (cytosol)
   Genes: WP_032840262.1
Subsystem: Naphthalene degradation

1. Oxaloacetate Decarboxylase, EC 1.1.1.38, 1.1.1.40, 4.1.1.-, 4.1.1.3
   proton + Oxaloacetate → Carbon dioxide + Pyruvate  (cytosol)
   Genes: HMPREF0401_RS03375 or HMPREF0401_RS03380
Subsystem: Unassigned

1. Oxalate:CoA ligase (AMP-forming), EC 6.2.1.8
   ATP + Coenzyme A + proton + oxalate(2-) ⇌ AMP + oxalyl-CoA + Diphosphate  (cytosol)
   Genes: HMPREF0401_RS09505
Subsystem: Oxalate metabolism

1. (Z)-phenylacetaldehyde-oxime hydro-lyase
   (Z)-Phenylacetaldehyde oxime ⇌ Benzyl cyanide + Water  (cytosol)
   Genes: HMPREF0401_RS06470 or WP_008693146.1 or HMPREF0401_RS12190 or WP_008691380.1
Subsystem: Cyanoamino acid metabolism

1. Inorganic Diphosphatase, EC 3.6.1.1
   Water + Diphosphate → proton + 2 hydrogenphosphate  (cytosol)
   Genes: HMPREF0401_RS03005 or (HMPREF0401_RS00225 or WP_008694284.1 or WP_008695075.1)
Subsystem: Oxidative phosphorylation

1. Retinol Dehydrogenase (All-Trans), EC 1.1.1.1, 1.1.1.105
   Nicotinamide adenine dinucleotide + All-trans-Retinol ⇌ proton + Nicotinamide adenine dinucleotide - reduced + All-trans-Retinal  (cytosol)
   Genes: HMPREF0401_RS03030 or HMPREF0401_RS02925
2. Retinol Isomerase (11-Cis), EC 5.2.1.7
   All-trans-Retinol ⇌ 11-cis-retinol  (cytosol)
   Genes: WP_008694007.1
Subsystem: Vitamin A metabolism

1. (R)-reticuline:NADP+ oxidoreductase
   1,2-Dehydroreticulinium + Nicotinamide adenine dinucleotide phosphate - reduced ⇌ Nicotinamide adenine dinucleotide phosphate + (R)-Reticuline  (cytosol)
   Genes: WP_005911084.1 or WP_008693200.1
Subsystem: Isoquinoline alkaloid biosynthesis

1. Sedoheptulose 1,7-bisphosphate 1-phosphohydrolase
   Water + Sedoheptulose 1,7-bisphosphate → hydrogenphosphate + Sedoheptulose 7-phosphate  (cytosol)
   Genes: WP_008693183.1
Subsystem: Carbon fixation in photosynthetic organisms

1. Isochorismate pyruvate-lyase (salicylate-forming), EC 4.1.99.-
   Isochorismate → Pyruvate + Salicylic acid, o-Hydroxybenzoic acid  (cytosol)
   Genes: WP_008692084.1 or HMPREF0401_RS09970
Subsystem: Biosynthesis of siderophore group nonribosomal peptides

1. Selenophosphate Synthase, EC 2.7.9.3
   ATP + Water + Selenide → AMP + hydrogenphosphate + Selenophosphate  (cytosol)
   Genes: HMPREF0401_RS01765
Subsystem: Selenoamino acid metabolism

1. hydrogen peroxide reductase (thioredoxin), EC 1.11.1.7
   Hydrogen peroxide + Reduced thioredoxin → 2 Water + Oxidized thioredoxin  (cytosol)
   Genes: HMPREF0401_RS01630 or HMPREF0401_RS00260
Subsystem: ROS detoxification

1. Alcohol Dehydrogenase Bile Acid Biosynthesis
   Nicotinamide adenine dinucleotide + 5beta-cholestane-3alpha,7alpha,26-triol ⇌ proton + Nicotinamide adenine dinucleotide - reduced + 3alpha,7alpha-dihydroxy-5beta-cholestan-26-al  (cytosol)
   Genes: HMPREF0401_RS02925 or HMPREF0401_RS03030
Subsystem: Bile acid synthesis